beta-Lactam resistance - Candidatus Phycorickettsia trachydisci
KEGG pathway ptc01501
Organism: Candidatus Phycorickettsia trachydisci (Prokaryotes > Bacteria > Alphaproteobacteria > Phycorickettsia)
Derived from the reference map by orthology, which does not show that the pathway is active here.
Class: Human Diseases > Drug resistance: antimicrobial

## Interactions and regulation (reference wiring, genes placed by orthology)
  phytr_7130 [oxa] inhibits beta-Lactam antibiotics.
  beta-Lactam antibiotics inhibits phytr_8940 [mrcA], phytr_8610 [mrdA], phytr_5820 [ftsI] and phytr_1220 [tolC].
  beta-Lactam antibiotics indirectly activates phytr_200 [ampG]/phytr_8590 [ampG].

## Genes
  phytr_200: AmpG protein [K08218]
  phytr_8590: AmpG protein [K08218]
  phytr_1220: Putative outer membrane protein tolC precursor [K12340]
  phytr_8940: penicillin-binding protein 1A [K05366; EC 2.4.99.28, 3.4.16.4]
  phytr_8610: hypothetical protein [K05515; EC 3.4.16.4]
  phytr_5820: hypothetical protein [K03587; EC 3.4.16.4]
  phytr_7130: hypothetical protein [K17838; EC 3.5.2.6]
  [EC:3.5.2.6]
